One subsystem of EMBL GEMs Sediminibacillus halophilus CGMCC 1 6199, a genome-scale metabolic model of Sediminibacillus halophilus CGMCC 1 6199: 87 reactions and 35 genes.
The model file names no subsystems; reactions are grouped by the subsystem or pathway that their identifiers have in BiGG, VMH, KEGG or MetaCyc, so a group may be only a fragment of its pathway.

1. 3-oxoacyl-[acyl-carrier-protein] reductase (n-C4:0), EC 1.1.1.100
   Acetoacetyl-ACP + H+ + NADPH ⇌ (3R)-3-Hydroxyacyl-[acyl-carrier protein] + NADP+  (cytosol)
   Genes: WP_074597671.1 or WP_074598111.1 or WP_074598678.1 or WP_074599280.1 or WP_074600515.1

2. 3-hydroxyacyl-[acyl-carrier-protein] dehydratase (n-C4:0), EC 4.2.1.58
   (3R)-3-Hydroxyacyl-[acyl-carrier protein] → But-2-enoyl-[acyl-carrier protein] + H2O  (cytosol)

3. Enoyl-[acyl-carrier-protein] reductase (NADH) (n-C4:0), EC 2.3.1.-
   But-2-enoyl-[acyl-carrier protein] + H+ + NADH → Butyryl-ACP (n-C4:0ACP) + NAD+  (cytosol)
   Genes: WP_074597500.1

4. 3-oxoacyl-[acyl-carrier-protein] synthase (n-C6:0), EC 2.3.1.86
   Butyryl-ACP (n-C4:0ACP) + H+ + Malonyl-[acyl-carrier protein] → 3-Oxohexanoyl-[acyl-carrier protein] + Acyl carrier protein + CO2  (cytosol)
   Genes: WP_074600153.1

5. 3-oxoacyl-[acyl-carrier-protein] reductase (n-C6:0), EC 2.3.1.86
   3-Oxohexanoyl-[acyl-carrier protein] + H+ + NADPH ⇌ (R)-3-Hydroxyhexanoyl-[acyl-carrier protein] + NADP+  (cytosol)
   Genes: WP_074597671.1 or WP_074598111.1 or WP_074598678.1 or WP_074599280.1 or WP_074600515.1

6. 3-hydroxyacyl-[acyl-carrier-protein] dehydratase (n-C6:0), EC 4.2.1.59
   (R)-3-Hydroxyhexanoyl-[acyl-carrier protein] → H2O + Trans-Hex-2-enoyl-[acyl-carrier protein]  (cytosol)

7. Enoyl-[acyl-carrier-protein] reductase (NADH) (n-C6:0), EC 2.3.1.-
   H+ + NADH + Trans-Hex-2-enoyl-[acyl-carrier protein] → Hexanoyl-ACP (n-C6:0ACP) + NAD+  (cytosol)
   Genes: WP_074597500.1

8. 3-oxoacyl-[acyl-carrier-protein] synthase (n-C8:0), EC 2.3.1.86
   H+ + Hexanoyl-ACP (n-C6:0ACP) + Malonyl-[acyl-carrier protein] → 3-Oxooctanoyl-[acyl-carrier protein] + Acyl carrier protein + CO2  (cytosol)
   Genes: WP_074600153.1

9. 3-oxoacyl-[acyl-carrier-protein] reductase (n-C8:0), EC 2.3.1.86
   3-Oxooctanoyl-[acyl-carrier protein] + H+ + NADPH ⇌ (R)-3-Hydroxyoctanoyl-[acyl-carrier protein] + NADP+  (cytosol)
   Genes: WP_074597671.1 or WP_074598111.1 or WP_074598678.1 or WP_074599280.1 or WP_074600515.1

10. 3-hydroxyacyl-[acyl-carrier-protein] dehydratase (n-C8:0), EC 4.2.1.59
   (R)-3-Hydroxyoctanoyl-[acyl-carrier protein] → H2O + Trans-Oct-2-enoyl-[acyl-carrier protein]  (cytosol)

11. Enoyl-[acyl-carrier-protein] reductase (NADH) (n-C8:0), EC 2.3.1.-
   H+ + NADH + Trans-Oct-2-enoyl-[acyl-carrier protein] → NAD+ + Octanoyl-ACP (n-C8:0ACP)  (cytosol)
   Genes: WP_074597500.1

12. 3-oxoacyl-[acyl-carrier-protein] synthase (n-C10:0), EC 2.3.1.86
   H+ + Malonyl-[acyl-carrier protein] + Octanoyl-ACP (n-C8:0ACP) → 3-Oxodecanoyl-[acyl-carrier protein] + Acyl carrier protein + CO2  (cytosol)
   Genes: WP_074600153.1

13. 3-oxoacyl-[acyl-carrier-protein] reductase (n-C10:0), EC 2.3.1.86
   3-Oxodecanoyl-[acyl-carrier protein] + H+ + NADPH ⇌ (R)-3-Hydroxydecanoyl-[acyl-carrier protein] + NADP+  (cytosol)
   Genes: WP_074597671.1 or WP_074598111.1 or WP_074598678.1 or WP_074599280.1 or WP_074600515.1

14. 3-hydroxyacyl-[acyl-carrier-protein] dehydratase (n-C10:0), EC 4.2.1.59
   (R)-3-Hydroxydecanoyl-[acyl-carrier protein] → H2O + Trans-Dec-2-enoyl-[acyl-carrier protein]  (cytosol)

15. Enoyl-[acyl-carrier-protein] reductase (NADH) (n-C10:0), EC 2.3.1.-
   H+ + NADH + Trans-Dec-2-enoyl-[acyl-carrier protein] → Decanoyl-ACP (n-C10:0ACP) + NAD+  (cytosol)
   Genes: WP_074597500.1

16. 3-oxoacyl-[acyl-carrier-protein] synthase (n-C12:0), EC 2.3.1.86
   Decanoyl-ACP (n-C10:0ACP) + H+ + Malonyl-[acyl-carrier protein] → 3-Oxododecanoyl-[acyl-carrier protein] + Acyl carrier protein + CO2  (cytosol)
   Genes: WP_074600153.1

17. 3-oxoacyl-[acyl-carrier-protein] reductase (n-C12:0), EC 2.3.1.86
   3-Oxododecanoyl-[acyl-carrier protein] + H+ + NADPH ⇌ (R)-3-Hydroxydodecanoyl-[acyl-carrier protein] + NADP+  (cytosol)
   Genes: WP_074597671.1 or WP_074598111.1 or WP_074598678.1 or WP_074599280.1 or WP_074600515.1

18. 3-hydroxyacyl-[acyl-carrier-protein] dehydratase (n-C12:0), EC 4.2.1.59
   (R)-3-Hydroxydodecanoyl-[acyl-carrier protein] → H2O + Trans-Dodec-2-enoyl-[acyl-carrier protein]  (cytosol)

19. Enoyl-[acyl-carrier-protein] reductase (NADH) (n-C12:0), EC 2.3.1.-
   H+ + NADH + Trans-Dodec-2-enoyl-[acyl-carrier protein] → Dodecanoyl-ACP (n-C12:0ACP) + NAD+  (cytosol)
   Genes: WP_074597500.1

20. 3-oxoacyl-[acyl-carrier-protein] synthase (n-C14:0), EC 2.3.1.86
   Dodecanoyl-ACP (n-C12:0ACP) + H+ + Malonyl-[acyl-carrier protein] → 3-Oxotetradecanoyl-[acyl-carrier protein] + Acyl carrier protein + CO2  (cytosol)
   Genes: WP_074600153.1

21. 3-oxoacyl-[acyl-carrier-protein] reductase (n-C14:0), EC 2.3.1.86
   3-Oxotetradecanoyl-[acyl-carrier protein] + H+ + NADPH ⇌ (R)-3-Hydroxytetradecanoyl-[acyl-carrier protein] + NADP+  (cytosol)
   Genes: WP_074597671.1 or WP_074598111.1 or WP_074598678.1 or WP_074599280.1 or WP_074600515.1

22. 3-hydroxyacyl-[acyl-carrier-protein] dehydratase (n-C14:0), EC 4.2.1.59
   (R)-3-Hydroxytetradecanoyl-[acyl-carrier protein] → H2O + Trans-Tetradec-2-enoyl-[acyl-carrier protein]  (cytosol)

23. Enoyl-[acyl-carrier-protein] reductase (NADH) (n-C14:0), EC 2.3.1.-
   H+ + NADH + Trans-Tetradec-2-enoyl-[acyl-carrier protein] → Myristoyl-ACP (n-C14:0ACP) + NAD+  (cytosol)
   Genes: WP_074597500.1

24. 3-oxoacyl-[acyl-carrier-protein] synthase (n-C16:0), EC 2.3.1.86
   H+ + Malonyl-[acyl-carrier protein] + Myristoyl-ACP (n-C14:0ACP) → 3-Oxohexadecanoyl-[acyl-carrier protein] + Acyl carrier protein + CO2  (cytosol)
   Genes: WP_074600153.1

25. 3-oxoacyl-[acyl-carrier-protein] reductase (n-C16:0), EC 2.3.1.86
   3-Oxohexadecanoyl-[acyl-carrier protein] + H+ + NADPH ⇌ R-3-hydroxypalmitoyl-[acyl-carrier protein] + NADP+  (cytosol)
   Genes: WP_074597671.1 or WP_074598111.1 or WP_074598678.1 or WP_074599280.1 or WP_074600515.1

26. 3-hydroxyacyl-[acyl-carrier-protein] dehydratase (n-C16:0), EC 4.2.1.59
   R-3-hydroxypalmitoyl-[acyl-carrier protein] → H2O + Trans-Hexadec-2-enoyl-[acyl-carrier protein]  (cytosol)

27. Enoyl-[acyl-carrier-protein] reductase (NADH) (n-C16:0), EC 1.3.1.9
   H+ + NADH + Trans-Hexadec-2-enoyl-[acyl-carrier protein] → NAD+ + Palmitoyl-ACP (n-C16:0ACP)  (cytosol)
   Genes: WP_074597500.1

28. 3-oxoacyl-[acyl-carrier-protein] synthase (n-C18:0), EC 2.3.1.41
   H+ + Malonyl-[acyl-carrier protein] + Palmitoyl-ACP (n-C16:0ACP) → 3-Oxooctadecanoyl-[acyl-carrier protein] + Acyl carrier protein + CO2  (cytosol)
   Genes: WP_074600153.1

29. 3-oxoacyl-[acyl-carrier-protein] reductase (n-C18:0), EC 1.1.1.100
   3-Oxooctadecanoyl-[acyl-carrier protein] + H+ + NADPH ⇌ (R)-3-Hydroxyoctadecanoyl-[acyl-carrier protein] + NADP+  (cytosol)
   Genes: WP_074597671.1 or WP_074598111.1 or WP_074598678.1 or WP_074599280.1 or WP_074600515.1

30. 3-hydroxyacyl-[acyl-carrier-protein] dehydratase (n-C18:0), EC 4.2.1.61
   (R)-3-Hydroxyoctadecanoyl-[acyl-carrier protein] → H2O + Trans-octadec-2-enoyl-[acyl-carrier protein]  (cytosol)

31. Enoyl-[acyl-carrier-protein] reductase (NADH) (n-C18:0), EC 1.3.1.9
   H+ + NADH + Trans-octadec-2-enoyl-[acyl-carrier protein] → NAD+ + Octadecanoyl-ACP (n-C18:0ACP)  (cytosol)
   Genes: WP_074597500.1

32. Trans-2-decenoyl-ACP isomerase
   Trans-Dec-2-enoyl-[acyl-carrier protein] ⇌ Cis-dec-3-enoyl-[acyl-carrier protein] (n-C10:1)  (cytosol)

33. 3-oxoacyl-[acyl-carrier-protein] synthase (n-C12:1), EC 2.3.1.41
   Cis-dec-3-enoyl-[acyl-carrier protein] (n-C10:1) + H+ + Malonyl-[acyl-carrier protein] → 3-oxo-cis-dodec-5-enoyl-[acyl-carrier protein] + Acyl carrier protein + CO2  (cytosol)
   Genes: WP_074600153.1

34. 3-oxoacyl-[acyl-carrier-protein] reductase (n-C12:1), EC 1.1.1.100
   3-oxo-cis-dodec-5-enoyl-[acyl-carrier protein] + H+ + NADPH → (R)-3-hydroxy-cis-dodec-5-enoyl-[acyl-carrier protein] + NADP+  (cytosol)
   Genes: WP_074597671.1 or WP_074598111.1 or WP_074598678.1 or WP_074599280.1 or WP_074600515.1

35. 3-hydroxyacyl-[acyl-carrier-protein] dehydratase (n-C12:1), EC 4.2.1.61
   (R)-3-hydroxy-cis-dodec-5-enoyl-[acyl-carrier protein] → H2O + Trans-3-cis-5-dodecenoyl-[acyl-carrier protein]  (cytosol)

36. Enoyl-[acyl-carrier-protein] reductase (NADH) (n-C12:1), EC 1.3.1.9
   H+ + NADH + Trans-3-cis-5-dodecenoyl-[acyl-carrier protein] → Cis-dodec-5-enoyl-[acyl-carrier protein] (n-C12:1) + NAD+  (cytosol)
   Genes: WP_074597500.1

37. 3-oxoacyl-[acyl-carrier-protein] synthase (n-C14:1), EC 2.3.1.41
   Cis-dodec-5-enoyl-[acyl-carrier protein] (n-C12:1) + H+ + Malonyl-[acyl-carrier protein] → 3-oxo-cis-myristol-7-eoyl-[acyl-carrier protein] + Acyl carrier protein + CO2  (cytosol)
   Genes: WP_074600153.1

38. 3-oxoacyl-[acyl-carrier-protein] reductase (n-C14:1), EC 1.1.1.100
   3-oxo-cis-myristol-7-eoyl-[acyl-carrier protein] + H+ + NADPH → (R)-3-hydroxy-cis-myristol-7-eoyl-[acyl-carrier protein] + NADP+  (cytosol)
   Genes: WP_074597671.1 or WP_074598111.1 or WP_074598678.1 or WP_074599280.1 or WP_074600515.1

39. 3-hydroxyacyl-[acyl-carrier-protein] dehydratase (n-C14:1), EC 4.2.1.61
   (R)-3-hydroxy-cis-myristol-7-eoyl-[acyl-carrier protein] → H2O + Trans-3-cis-7-myristoleoyl-[acyl-carrier protein]  (cytosol)

40. Enoyl-[acyl-carrier-protein] reductase (NADH) (n-C14:1), EC 1.3.1.9
   H+ + NADH + Trans-3-cis-7-myristoleoyl-[acyl-carrier protein] → NAD+ + Cis-tetradec-7-enoyl-[acyl-carrier protein] (n-C14:1)  (cytosol)
   Genes: WP_074597500.1

41. 3-oxoacyl-[acyl-carrier-protein] synthase (n-C16:1), EC 2.3.1.41
   H+ + Malonyl-[acyl-carrier protein] + Cis-tetradec-7-enoyl-[acyl-carrier protein] (n-C14:1) → 3-oxo-cis-palm-9-eoyl-[acyl-carrier protein] + Acyl carrier protein + CO2  (cytosol)
   Genes: WP_074600153.1

42. 3-oxoacyl-[acyl-carrier-protein] reductase (n-C16:1), EC 1.1.1.100
   3-oxo-cis-palm-9-eoyl-[acyl-carrier protein] + H+ + NADPH → (R)-3-hydroxy-cis-palm-9-eoyl-[acyl-carrier protein] + NADP+  (cytosol)
   Genes: WP_074597671.1 or WP_074598111.1 or WP_074598678.1 or WP_074599280.1 or WP_074600515.1

43. 3-hydroxyacyl-[acyl-carrier-protein] dehydratase (n-C16:1), EC 4.2.1.61
   (R)-3-hydroxy-cis-palm-9-eoyl-[acyl-carrier protein] → H2O + Trans-3-cis-9-palmitoleoyl-[acyl-carrier protein]  (cytosol)

44. Enoyl-[acyl-carrier-protein] reductase (NADH) (n-C16:1), EC 1.3.1.9
   H+ + NADH + Trans-3-cis-9-palmitoleoyl-[acyl-carrier protein] → Cis-hexadec-9-enoyl-[acyl-carrier protein] (n-C16:1) + NAD+  (cytosol)
   Genes: WP_074597500.1

45. 3-oxoacyl-[acyl-carrier-protein] synthase (n-C18:1), EC 2.3.1.179
   H+ + Cis-hexadec-9-enoyl-[acyl-carrier protein] (n-C16:1) + Malonyl-[acyl-carrier protein] → 3-oxo-cis-vacc-11-enoyl-[acyl-carrier protein] + Acyl carrier protein + CO2  (cytosol)
   Genes: WP_074600153.1

46. 3-oxoacyl-[acyl-carrier-protein] reductase (n-C18:1), EC 1.1.1.100
   3-oxo-cis-vacc-11-enoyl-[acyl-carrier protein] + H+ + NADPH → (R)-3-hydroxy-cis-vacc-11-enoyl-[acyl-carrier protein] + NADP+  (cytosol)
   Genes: WP_074597671.1 or WP_074598111.1 or WP_074598678.1 or WP_074599280.1 or WP_074600515.1

47. 3-hydroxyacyl-[acyl-carrier-protein] dehydratase (n-C18:1), EC 4.2.1.61
   (R)-3-hydroxy-cis-vacc-11-enoyl-[acyl-carrier protein] → H2O + Trans-3-cis-11-vacceoyl-[acyl-carrier protein]  (cytosol)

48. Enoyl-[acyl-carrier-protein] reductase (NADH) (n-C18:1), EC 1.3.1.9
   H+ + NADH + Trans-3-cis-11-vacceoyl-[acyl-carrier protein] → NAD+ + Cis-octadec-11-enoyl-[acyl-carrier protein] (n-C18:1)  (cytosol)
   Genes: WP_074597500.1

49. D-alanine-D-alanine ligase (reversible), EC 6.3.2.4
   2 D-Alanine + ATP ⇌ ADP + D-Alanyl-D-alanine + H+ + Phosphate  (cytosol)
   Genes: WP_074597028.1 or WP_074597111.1

50. UDP-N-acetylmuramoyl-L-alanyl-D-glutamyl-meso-2,6-diaminopimeloyl-D-alanyl-D-alanine synthetase, EC 6.3.2.10
   D-Alanyl-D-alanine + ATP + UDP-N-acetylmuramoyl-L-alanyl-D-gamma-glutamyl-meso-2,6-diaminopimelate → ADP + H+ + Phosphate + UDP-N-acetylmuramoyl-L-alanyl-D-glutamyl-meso-2,6-diaminopimeloyl-D-alanyl-D-alanine  (cytosol)
   Genes: WP_074597455.1

51. Phospho-N-acetylmuramoyl-pentapeptide-transferase (meso-2,6-diaminopimelate), EC 2.7.8.13
   Undecaprenyl phosphate + UDP-N-acetylmuramoyl-L-alanyl-D-glutamyl-meso-2,6-diaminopimeloyl-D-alanyl-D-alanine → Undecaprenyl-diphospho-N-acetylmuramoyl-L-alanyl-D-glutamyl-meso-2,6-diaminopimeloyl-D-alanyl-D-alanine + UMP  (cytosol)
   Genes: WP_074597454.1

52. UDP-N-acetylglucosamine-N-acetylmuramyl-(pentapeptide)pyrophosphoryl-undecaprenol N-acetylglucosamine transferase, EC 2.4.1.227
   UDP-N-acetyl-D-glucosamine + Undecaprenyl-diphospho-N-acetylmuramoyl-L-alanyl-D-glutamyl-meso-2,6-diaminopimeloyl-D-alanyl-D-alanine → H+ + Undecaprenyl-diphospho-N-acetylmuramoyl-(N-acetylglucosamine)-L-ala-D-glu-meso-2,6-diaminopimeloyl-D-ala-D-ala + UDP  (cytosol)
   Genes: WP_074597901.1 or WP_074600440.1

53. PBP substrate translocator
   Undecaprenyl-diphospho-N-acetylmuramoyl-(N-acetylglucosamine)-L-ala-D-glu-meso-2,6-diaminopimeloyl-D-ala-D-ala [cytosol] ⇌ Undecaprenyl-diphospho-N-acetylmuramoyl-(N-acetylglucosamine)-L-ala-D-glu-meso-2,6-diaminopimeloyl-D-ala-D-ala [extracellular space]
   Genes: WP_083334745.1

54. Murein polymerizing transglycosylase 2 (three linked units)
   Two linked disacharide pentapeptide murein units (uncrosslinked, middle of chain) + Undecaprenyl-diphospho-N-acetylmuramoyl-(N-acetylglucosamine)-L-ala-D-glu-meso-2,6-diaminopimeloyl-D-ala-D-ala → H+ + Three linked disacharide pentapeptide murein units (uncrosslinked, middle of chain) + Undecaprenyl diphosphate  (extracellular space)
   Genes: WP_074597910.1

55. Murein crosslinking transpeptidase 1A:(A2pm->D-ala) (periplasm)
   Three linked disacharide pentapeptide murein units (uncrosslinked, middle of chain) → 2 D-Alanine + Three disacharide linked murein units (pentapeptide crosslinked tetrapeptide (A2pm->D-ala) tetrapeptide corsslinked tetrapeptide (A2pm->D-ala)) (middle of chain)  (extracellular space)
   Genes: WP_074597910.1

56. Murein D,D-carboxypeptidase (murein5px4px4p) (periplasm), EC 3.4.16.4
   H2O + Three disacharide linked murein units (pentapeptide crosslinked tetrapeptide (A2pm->D-ala) tetrapeptide corsslinked tetrapeptide (A2pm->D-ala)) (middle of chain) → D-Alanine + Three disacharide linked murein units (tetrapeptide crosslinked tetrapeptide (A2pm->D-ala) & tetrapeptide corsslinked tetrapeptide (A2pm->D-ala)) (middle of chain)  (extracellular space)
   Genes: WP_074597070.1

57. Murein polymerizing transglycosylase
   2 Undecaprenyl-diphospho-N-acetylmuramoyl-(N-acetylglucosamine)-L-ala-D-glu-meso-2,6-diaminopimeloyl-D-ala-D-ala → 2 H+ + Two linked disacharide pentapeptide murein units (uncrosslinked, middle of chain) + 2 Undecaprenyl diphosphate  (extracellular space)
   Genes: WP_074597910.1

58. Murein crosslinking transpeptidase 1A:(A2pm->D-ala) (periplasm)
   Two linked disacharide pentapeptide murein units (uncrosslinked, middle of chain) → D-Alanine + Two disacharide linked murein units, pentapeptide crosslinked tetrapeptide (A2pm->D-ala) (middle of chain)  (extracellular space)
   Genes: WP_074597910.1

59. Murein D,D-carboxypeptidase (murein5px4p) (periplasm), EC 3.4.16.4
   H2O + Two disacharide linked murein units, pentapeptide crosslinked tetrapeptide (A2pm->D-ala) (middle of chain) → D-Alanine + Two disacharide linked murein units, tetrapeptide corsslinked tetrapeptide (A2pm->D-ala) (middle of chain)  (extracellular space)
   Genes: WP_074597070.1

60. Murein crosslinking transpeptidase 1B:(A2pm->A2pm) (periplasm)
   Two linked disacharide pentapeptide murein units (uncrosslinked, middle of chain) → D-Alanyl-D-alanine + Two disacharide linked murein units, pentapeptide corsslinked tripeptide (A2pm->A2pm) (middle of chain)  (extracellular space)
   Genes: WP_074597910.1

61. Murein D,D-carboxypeptidase (murein5p5p) (periplasm), EC 3.4.16.4
   H2O + Two linked disacharide pentapeptide murein units (uncrosslinked, middle of chain) → D-Alanine + Two linked disacharide pentapeptide and tetrapeptide murein units (uncrosslinked, middle of chain)  (extracellular space)
   Genes: WP_074597070.1

62. Murein D,D-carboxypeptidase (murein5p4p) (periplasm), EC 3.4.16.4
   H2O + Two linked disacharide pentapeptide and tetrapeptide murein units (uncrosslinked, middle of chain) → D-Alanine + Two linked disacharide tetrapeptide murein units (uncrosslinked, middle of chain)  (extracellular space)
   Genes: WP_074597070.1

63. Ethanolamine ammonia-lyase, EC 4.3.1.7
   Ethanolamine → Acetaldehyde + Ammonium  (cytosol)

64. Fatty-acid-CoA thioesterase (tetradecanoate), EC 3.1.2.2
   H2O + Tetradecanoyl-CoA (n-C14:0CoA) → CoA + H+ + Tetradecanoate (n-C14:0)  (cytosol)
   Genes: WP_074599794.1

65. Fatty-acid-CoA thioesterase (hexadecanoate), EC 3.1.2.22
   H2O + Palmitoyl-CoA (n-C16:0CoA) → CoA + H+ + Hexadecanoate (n-C16:0)  (cytosol)
   Genes: WP_074599794.1

66. Fatty-acid-CoA ligase (dodecanoate transport via vectoral Co-A coupling)
   ATP [cytosol] + CoA [cytosol] + Dodecanoate (n-C12:0) [periplasm] + H+ [periplasm] → AMP [cytosol] + Dodecanoyl-CoA (n-C12:0CoA) [cytosol] + H+ [cytosol] + Diphosphate [cytosol]

67. Fatty-acid-CoA ligase (tetradecenoate transport via vectoral Co-A coupling)
   ATP [cytosol] + CoA [cytosol] + H+ [periplasm] + Tetradecenoate (n-C14:1) [periplasm] → AMP [cytosol] + H+ [cytosol] + Diphosphate [cytosol] + Tetradecenoyl-CoA (n-C14:1CoA) [cytosol]

68. Fatty-acid-CoA ligase (hexadecenoate transport via vectoral Co-A coupling)
   ATP [cytosol] + CoA [cytosol] + H+ [periplasm] + Hexadecenoate (n-C16:1) [periplasm] → AMP [cytosol] + H+ [cytosol] + Hexadecenoyl-CoA (n-C16:1CoA) [cytosol] + Diphosphate [cytosol]

69. Fatty-acid-CoA thioesterase (hexadecenoate)
   H2O + Hexadecenoyl-CoA (n-C16:1CoA) → CoA + H+ + Hexadecenoate (n-C16:1)  (cytosol)
   Genes: WP_074599794.1

70. Fatty-acid-CoA ligase (octadecanoate transport via vectoral Co-A coupling)
   ATP [cytosol] + CoA [cytosol] + H+ [periplasm] + Octadecanoate (n-C18:0) [periplasm] → AMP [cytosol] + H+ [cytosol] + Diphosphate [cytosol] + Stearoyl-CoA (n-C18:0CoA) [cytosol]

71. Glucosamine-1-phosphate N-acetyltransferase, EC 2.3.1.157
   Acetyl-CoA + D-Glucosamine 1-phosphate → N-Acetyl-D-glucosamine 1-phosphate + CoA + H+  (cytosol)
   Genes: WP_074601191.1

72. UDP-N-acetylglucosamine diphosphorylase, EC 2.7.7.23
   N-Acetyl-D-glucosamine 1-phosphate + H+ + UTP → Diphosphate + UDP-N-acetyl-D-glucosamine  (cytosol)
   Genes: WP_074601191.1

73. UDP-N-acetylglucosamine 1-carboxyvinyltransferase, EC 2.5.1.7
   Phosphoenolpyruvate + UDP-N-acetyl-D-glucosamine → Phosphate + UDP-N-acetyl-3-O-(1-carboxyvinyl)-D-glucosamine  (cytosol)
   Genes: WP_074599871.1 or WP_074599898.1

74. UDP-N-acetylenolpyruvoylglucosamine reductase, EC 1.3.1.98
   H+ + NADPH + UDP-N-acetyl-3-O-(1-carboxyvinyl)-D-glucosamine → NADP+ + UDP-N-acetylmuramate  (cytosol)
   Genes: WP_074600660.1

75. UDP-N-acetylmuramoyl-L-alanine synthetase, EC 6.3.2.8
   L-Alanine + ATP + UDP-N-acetylmuramate → ADP + H+ + Phosphate + UDP-N-acetylmuramoyl-L-alanine  (cytosol)
   Genes: WP_074601009.1

76. UDP-N-acetylmuramoyl-L-alanyl-D-glutamate synthetase, EC 6.3.2.9
   ATP + D-Glutamate + UDP-N-acetylmuramoyl-L-alanine → ADP + H+ + Phosphate + UDP-N-acetylmuramoyl-L-alanyl-D-glutamate  (cytosol)
   Genes: WP_074597453.1

77. UDP-N-acetylmuramoyl-L-alanyl-D-glutamyl-meso-2,6-diaminopimelate synthetase, EC 6.3.2.13
   Meso-2,6-Diaminoheptanedioate + ATP + UDP-N-acetylmuramoyl-L-alanyl-D-glutamate → ADP + H+ + Phosphate + UDP-N-acetylmuramoyl-L-alanyl-D-gamma-glutamyl-meso-2,6-diaminopimelate  (cytosol)
   Genes: WP_074597213.1 or WP_074597456.1 or WP_074600289.1

78. UTP-glucose-1-phosphate uridylyltransferase (irreversible), EC 2.7.7.9
   D-Glucose 1-phosphate + H+ + UTP → Diphosphate + UDPglucose  (cytosol)
   Genes: WP_074600267.1

79. UDPglucose 6-dehydrogenase, EC 1.1.1.22
   H2O + 2 NAD+ + UDPglucose → 3 H+ + 2 NADH + UDP-D-glucuronate  (cytosol)
   Genes: WP_074599923.1 or WP_074599988.1

80. Glutamine-fructose-6-phosphate transaminase, EC 2.6.1.16
   D-Fructose 6-phosphate + L-Glutamine → D-Glucosamine 6-phosphate + L-Glutamate  (cytosol)
   Genes: WP_074600792.1

81. Phosphoglucosamine mutase, EC 5.4.2.10
   D-Glucosamine 1-phosphate ⇌ D-Glucosamine 6-phosphate  (cytosol)
   Genes: WP_074600793.1

82. Glutamate racemase, EC 5.1.1.3
   D-Glutamate ⇌ L-Glutamate  (cytosol)
   Genes: WP_074600849.1

83. Murein D,D-carboxypeptidase (murein5p3p) (periplasm), EC 3.4.16.4
   H2O + Two linked disacharide pentapeptide and tripeptide murein units (uncrosslinked, middle of chain) → D-Alanine + Two linked disacharide tetrapeptide and tripeptide murein units (uncrosslinked, middle of chain)  (extracellular space)
   Genes: WP_074597070.1

84. Myo-inositol 1-phosphatase, EC 3.1.3.25
   H2O + 1D-myo-Inositol 1-phosphate → Myo-Inositol + Phosphate  (cytosol)
   Genes: WP_074597495.1

85. Undecaprenyl-diphosphatase
   H2O + Undecaprenyl diphosphate → H+ + Phosphate + Undecaprenyl phosphate  (cytosol)
   Genes: WP_074598103.1

86. GDP-mannose phyrophosphatase, EC 3.6.1.21
   GDP-D-mannose + H2O → GMP + 2 H+ + D-Mannose 1-phosphate  (cytosol)

87. Mannose-1-phosphate guanylyltransferase (GDP), EC 2.7.7.22
   GDP + H+ + D-Mannose 1-phosphate → GDP-D-mannose + Phosphate  (cytosol)
   Genes: WP_074600406.1

Subsystem: Cell Envelope Biosynthesis